Fe-Mo cofactor biosynthesis in Mesorhizobium australicum WSM2073

Class: Cofactor biosynthesis. Proteins placed by automatic annotation (unreviewed entries).

Other members. Genes: Mesau_05863 (L0KRN0), Mesau_05862 (L0KSJ9), Mesau_05887 (L0KVV7)
